Galactose metabolism in Amnibacterium kyonggiense

Class: Carbohydrate metabolism. Proteins placed by automatic annotation (unreviewed entries).

Member: galactokinase (EC 2.7.1.6). Genes: galK (CLV52_0096, A0A4R7FPA2)
  alpha-D-galactose + ATP = alpha-D-galactose 1-phosphate + ADP + H(+) [RHEA:13553]
Member: UDP-glucose--hexose-1-phosphate uridylyltransferase (EC 2.7.7.12). Genes: CLV52_0097 (A0A4R7FPH8)
  alpha-D-galactose 1-phosphate + UDP-alpha-D-glucose = alpha-D-glucose 1-phosphate + UDP-alpha-D-galactose [RHEA:13989]
Member: UDP-glucose 4-epimerase (EC 5.1.3.2). Genes: CLV52_3375 (A0A4R7FFE7)
  UDP-alpha-D-glucose = UDP-alpha-D-galactose [RHEA:22168]
